A KEGG organism pathway
Organism: Anguilla anguilla (European eel) (Eukaryotes > Animals > Fishes > other Teleostei)
Derived from the reference map by orthology, which does not show that the pathway is active here.

[Genes]
polr1a (118231041): DNA-directed RNA polymerase I subunit RPA1 [K02999; EC 2.7.7.6]
polr1h (118233399): DNA-directed RNA polymerase I subunit RPA12 [K03000]
polr1b (118218394): DNA-directed RNA polymerase I subunit RPA2 [K03002; EC 2.7.7.6]
polr1f (118234417): DNA-directed RNA polymerase I subunit RPA43 [K03004]
polr1e (118227191): DNA-directed RNA polymerase I subunit RPA49 [K03005]
polr2a (118223044): DNA-directed RNA polymerase II subunit RPB1 [K03006; EC 2.7.7.6]
polr2l (118228316): DNA-directed RNA polymerases I, II, and III subunit RPABC5 [K03007]
polr2j (118236011): DNA-directed RNA polymerase II subunit RPB11 [K03008]
polr2k (118234176): DNA-directed RNA polymerases I, II, and III subunit RPABC4 [K03009]
polr2b (118231212): DNA-directed RNA polymerase II subunit RPB2 [K03010; EC 2.7.7.6]
polr2c (118215307): DNA-directed RNA polymerase II subunit RPB3 [K03011]
polr2d (118210223): DNA-directed RNA polymerase II subunit RPB4 [K03012]
polr2ea (118230009): DNA-directed RNA polymerases I, II, and III subunit RPABC1 [K03013]
polr2g (118222302): DNA-directed RNA polymerase II subunit RPB7 [K03015]
polr2h (118229300): DNA-directed RNA polymerases I, II, and III subunit RPABC3 [K03016]
polr2i (118210404): DNA-directed RNA polymerase II subunit RPB9 [K03017]
polr3a (118220915): DNA-directed RNA polymerase III subunit RPC1 [K03018; EC 2.7.7.6]
polr3k (118217222): DNA-directed RNA polymerase III subunit RPC11 [K03019]
polr1d (118222457): DNA-directed RNA polymerases I and III subunit RPAC2 [K03020]
polr3b (118218808): DNA-directed RNA polymerase III subunit RPC2 [K03021; EC 2.7.7.6]
polr3h (118217235): DNA-directed RNA polymerase III subunit RPC8 [K03022]
polr3c (118233815): DNA-directed RNA polymerase III subunit RPC3 [K03023]
polr3g (118206392): DNA-directed RNA polymerase III subunit RPC7 [K03024]
polr3glb (118214027): DNA-directed RNA polymerase III subunit RPC7 [K03024]
polr3f (118220685): DNA-directed RNA polymerase III subunit RPC6 [K03025]
polr3d (118206302): DNA-directed RNA polymerase III subunit RPC4 [K03026]
zgc:171971 (118221360): DNA-directed RNA polymerase III subunit RPC4 [K03026]
polr1c (118218214): DNA-directed RNA polymerases I and III subunit RPAC1 [K03027]
polr3e (118221049): DNA-directed RNA polymerase III subunit RPC5 [K14721]
crcp (118236622): DNA-directed RNA polymerase III subunit RPC9 [K25304]
polr1g (118209065): DNA-directed RNA polymerase I subunit RPA34 [K25436]

The pathway described above: RNA polymerase - Anguilla anguilla (European eel)
KEGG pathway aang03020
Class: Genetic Information Processing > Transcription
